AGORA2 Acinetobacter lwoffii SH145: Methionine and cysteine metabolism
Organism: Acinetobacter lwoffii SH145
23 reactions and 28 genes.

1. Methyltransferase, EC 2.1.1.-
   5 Methyltetrahydropteroyltri L glutamate + S-Adenosyl-L-homocysteine + H+ ⇌ S-Adenosyl-L-methionine + Tetrahydropteroyltri L glutamate  (cytosol)
   Genes: PYW33_RS15515 [WP_004281804.1] or HMPREF0017_RS13875

2. S-adenosyl-L-methionine:S-adenosyl-L-methionine 3-amino-3-carboxypropyltransferase
   3 S-Adenosyl-L-methionine ⇌ 3 5-Methylthioadenosine + 4 H+ + Nicotianamine  (cytosol)
   Genes: HMPREF0017_RS08565

3. Adenosylhomocysteinase, EC 3.3.1.1
   S-Adenosyl-L-homocysteine + H2O ⇌ Adenosine + L-homocysteine  (cytosol)
   Genes: HMPREF0017_RS08945 or WP_004280524.1

4. O-Acetyl-L-homoserine acetate-lyase, EC 2.5.1.49
   O-Acetyl-L-homoserine + Reduced thioredoxin + thiosulfate(2-) ⇌ Acetate + H+ + L-homocysteine + Sulfite + Oxidized thioredoxin  (cytosol)
   Genes: HMPREF0017_RS01980 or HMPREF0017_RS11185

5. cysteine synthase (Thiosulfate), EC 2.5.1.47
   O-Acetyl-L-serine + Reduced thioredoxin + thiosulfate(2-) ⇌ Acetate + L-cysteine + H+ + Sulfite + Oxidized thioredoxin  (cytosol)
   Genes: HMPREF0017_RS08565

6. Cysteine Desulfhydrase, EC 4.4.1.1
   L-cysteine + H2O → Hydrogen sulfide + Ammonium + Pyruvate  (cytosol)
   Genes: HMPREF0017_RS12625 or WP_004281514.1

7. O-acetylhomoserine (thiol)-lyase, EC 2.5.1.49
   O-Acetyl-L-homoserine + Hydrogen sulfide → Acetate + H+ + L-homocysteine  (cytosol)
   Genes: 575588.3.2168.peg or 575588.3.574.peg

8. Cystathionine Beta-Synthase, EC 4.2.1.22
   L-homocysteine + L-serine → L-cystathionine + H2O  (cytosol)
   Genes: 575588.3.1558_5.peg or 575588.3.2564_7.peg

9. cystathionine b-lyase, EC 4.4.1.8
   L-cystathionine + H2O → L-homocysteine + Ammonium + Pyruvate  (cytosol)
   Genes: 575588.3.2447_18.peg

10. Methionine Synthase, EC 2.1.1.13
   5-Methyltetrahydrofolate + L-homocysteine → H+ + L-methionine + 5,6,7,8-Tetrahydrofolate  (cytosol)
   Genes: 575588.3.757.peg

11. Methionine Adenosyltransferase, EC 2.5.1.6
   ATP + H2O + L-methionine → S-Adenosyl-L-methionine + phosphate + Diphosphate  (cytosol)
   Genes: HMPREF0017_RS07160

12. L-methionine-S-oxide reductase, reversible, EC 1.8.4.13, 1.8.4.14
   L-Methionine Sulfoxide + Reduced thioredoxin ⇌ H2O + L-methionine + Oxidized thioredoxin  (cytosol)
   Genes: HMPREF0017_RS00800

13. 5 methyltetrahydropteroyltriglutamate homocysteine S methyltransferase, EC 2.1.1.14
   5 Methyltetrahydropteroyltri L glutamate + L-homocysteine → L-methionine + Tetrahydropteroyltri L glutamate  (cytosol)
   Genes: 575588.3.2703_18.peg

14. 3-sulfolactate bisulfite-lyase
   3-Sulfolactate ⇌ H+ + Pyruvate + Sulfite  (cytosol)
   Genes: HMPREF0017_RS06360 or gloA [WP_004279741.1]

15. 3-Mercaptopyruvate:Cyanide Sulfurtransferase, EC 2.8.1.2
   3-mercaptopyruvate + Sulfite → Pyruvate + thiosulfate(2-)  (cytosol)
   Genes: HMPREF0017_RS15290 or HMPREF0017_RS02895

16. cysteine synthase, EC 2.5.1.47
   O-Acetyl-L-serine + Hydrogen sulfide → Acetate + L-cysteine + H+  (cytosol)
   Genes: 575588.3.1558_5.peg or 575588.3.2564_7.peg

17. O-succinylhomoserine lyase (H2S), irreversible, EC 4.2.99.9
   Hydrogen sulfide + O-Succinyl-L-homoserine → H+ + L-homocysteine + Succinate  (cytosol)
   Genes: PYW33_RS06655 [WP_004278701.1] or HMPREF0017_RS11185 or HMPREF0017_RS01980

18. S-adenosylhomocysteine nucleosidase reversible, EC 3.2.2.9
   S-Adenosyl-L-homocysteine + H2O ⇌ Adenine + S-Ribosyl-L-homocysteine  (cytosol)
   Genes: HMPREF0017_RS11545 and HMPREF0017_RS11545

19. homoserine O-trans-acetylase, EC 2.3.1.31
   Acetyl-CoA + L-homoserine ⇌ O-Acetyl-L-homoserine + CoA  (cytosol)
   Genes: 575588.3.305.peg

20. 3-Mercaptolactate:NAD+ Oxidoreductase, EC 1.1.1.27
   3-Mercaptolactate + NAD+ ⇌ H+ + 3-mercaptopyruvate + NADH  (cytosol)
   Genes: HMPREF0017_RS15240

21. 3-Mercaptopyruvate Sulfurtransferase, EC 2.8.1.2
   hydrogen cyanide + 3-mercaptopyruvate → H+ + Pyruvate + thiocyanate  (cytosol)
   Genes: HMPREF0017_RS15290 or HMPREF0017_RS02895

22. RE3009C
   Phosphoadenosine phosphosulfate + Reduced thioredoxin → 2 H+ + adenosine 3,5-bismonophosphate(4-) + Sulfite + Oxidized thioredoxin  (cytosol)
   Genes: HMPREF0017_RS04810 and HMPREF0017_RS04810

23. Serine acetyltransferase (EC 2.3.1.30)
   Acetyl-CoA + L-serine → O-Acetyl-L-serine + CoA  (cytosol)
   Genes: 575588.3.1455_1.peg